Organism: Trochodendron aralioides
Source: MapMan bin assignment (PLAZA 5.0)

Genes assigned to this bin (1):
- TAR633G2546

MapMan bin: Carbohydrate metabolism > starch metabolism > granule initiation > initiation factor (PTST3)
Identifier: 3.2.1.2
Parent bin: Carbohydrate metabolism > starch metabolism > granule initiation
